Organism: Cellulomonas hominis. Proteins placed by automatic annotation (unreviewed entries).

Sub-pathway: CDP-diacylglycerol from sn-glycerol 3-phosphate
Step 3 of 3: phosphatidate cytidylyltransferase (EC 2.7.7.41). Genes: CHO01_11480 (A0A511F9V4)
  a 1,2-diacyl-sn-glycero-3-phosphate + CTP + H(+) = a CDP-1,2-diacyl-sn-glycerol + diphosphate [RHEA:16229]

Pathway: CDP-diacylglycerol biosynthesis (phospholipid metabolism) in Cellulomonas hominis.
